Organism: Halomonas korlensis. Proteins placed by automatic annotation (unreviewed entries).

Member: glycerol-3-phosphate dehydrogenase [NAD(P)(+)] (EC 1.1.1.94); glycerol-3-phosphate dehydrogenase (NAD(+)) (EC 1.1.1.8). Genes: gpsA (SAMN04487955_10567, A0A1I7HSG1)
  sn-glycerol 3-phosphate + NAD(+) = dihydroxyacetone phosphate + NADH + H(+) [RHEA:11092]
  sn-glycerol 3-phosphate + NADP(+) = dihydroxyacetone phosphate + NADPH + H(+) [RHEA:11096]

Pathway: glycerophospholipid metabolism (membrane lipid metabolism) in Halomonas korlensis.
